Protein lipoylation via exogenous pathway in Lasiodiplodia theobromae

Class: Protein modification. Proteins placed by automatic annotation (unreviewed entries).

Other members. Genes: aim22 (DBV05_g2448, A0A5N5DNR4)
